Photosynthesis > photophosphorylation > photosystem II > assembly and maintenance > Psb33 protein
Ostreococcus lucimarinus, MapMan bin assignment (Mercator4 X4, Ensembl Plants 39)

Identifier: 1.1.1.3.14
Parent bin: Photosynthesis > photophosphorylation > photosystem II > assembly and maintenance

Genes assigned to this bin (1):
- OSTLU_86880 (hypothetical protein)
